Phosphatidylethanolamine biosynthesis in Marinilabilia rubra

Class: Phospholipid metabolism. Proteins placed by automatic annotation (unreviewed entries).

Sub-pathway: phosphatidylethanolamine from CDP-diacylglycerol
Step 2 of 2: phosphatidylserine decarboxylase (EC 4.1.1.65). Genes: psd (DDZ16_01390, A0A2U2BDN2)
  a 1,2-diacyl-sn-glycero-3-phospho-L-serine + H(+) = a 1,2-diacyl-sn-glycero-3-phosphoethanolamine + CO2 [RHEA:20828]
